Kaladp0088s0057 targets
Kalanchoe laxiflora, PlantRegMap

Method: promoter scan with the factor's binding motif, no further support

Genes with the motif in their promoter (639):
Kaladp0048s0881, Kaladp0520s0018, Kaladp0024s0604, Kaladp0046s0149, Kaladp0082s0179, Kaladp0096s0145, Kaladp0029s0025, Kaladp0102s0034, Kaladp0008s0807, Kaladp0039s0640, Kaladp0048s0005, Kaladp0099s0108, Kaladp1246s0011, Kaladp0102s0110, Kaladp0024s0101, Kaladp0069s0015, Kaladp0014s0027, Kaladp0747s0020, Kaladp0087s0144, Kaladp0048s0894, Kaladp0067s0152, Kaladp0076s0171, Kaladp0059s0202, Kaladp0014s0023, Kaladp0878s0034,
Kaladp0096s0118, Kaladp0076s0176, Kaladp0065s0052, Kaladp0033s0086, Kaladp0053s0453, Kaladp0071s0208, Kaladp0032s0369, Kaladp0059s0172, Kaladp0442s0002, Kaladp0040s0359, Kaladp0073s0083, Kaladp0033s0220, Kaladp0006s0121, Kaladp0045s0355, Kaladp0015s0196, Kaladp0062s0010, Kaladp0076s0145, Kaladp0036s0083, Kaladp0040s0313, Kaladp1319s0036, Kaladp0058s0056, Kaladp0748s0042, Kaladp0351s0010, Kaladp0891s0014, Kaladp0119s0002,
Kaladp0152s0005, Kaladp0050s0323, Kaladp0095s0396, Kaladp0066s0004, Kaladp0022s0124, Kaladp0608s0002, Kaladp0863s0009, Kaladp0020s0083, Kaladp0011s1187, Kaladp0024s0804, Kaladp0008s0389, Kaladp0018s0179, Kaladp0561s0009, Kaladp0091s0182, Kaladp0824s0022, Kaladp0383s0003, Kaladp0066s0074, Kaladp0073s0125, Kaladp0047s0085, Kaladp0039s0179, Kaladp0024s0687, Kaladp0024s0999, Kaladp0065s0007, Kaladp0011s1341, Kaladp0039s0572,
Kaladp0325s0010, Kaladp0025s0047, Kaladp0292s0007, Kaladp0101s0290, Kaladp0041s0058, Kaladp0001s0058, Kaladp0046s0185, Kaladp0070s0114, Kaladp0024s0213, Kaladp0809s0083, Kaladp0068s0006, Kaladp0103s0028, Kaladp0035s0086, Kaladp0086s0019, Kaladp0042s0338, Kaladp0046s0328, Kaladp0073s0122, Kaladp0349s0001, Kaladp0031s0010, Kaladp1319s0009, Kaladp0048s0159, Kaladp0068s0303, Kaladp0018s0011, Kaladp0030s0070, Kaladp0058s0553,
Kaladp0084s0049, Kaladp0004s0001, Kaladp0070s0151, Kaladp0096s0056, Kaladp0032s0337, Kaladp0060s0141, Kaladp0058s0265, Kaladp0076s0017, Kaladp0095s0699, Kaladp0095s0241, Kaladp0026s0120, Kaladp0766s0011, Kaladp0674s0113, Kaladp0042s0264, Kaladp0039s0349, Kaladp0042s0044, Kaladp0061s0008, Kaladp0201s0006, Kaladp0039s0478, Kaladp0152s0018, Kaladp0872s0014, Kaladp0085s0017, Kaladp0091s0052, Kaladp0026s0016, Kaladp0081s0230,
Kaladp0032s0202, Kaladp0032s0029, Kaladp0032s0335, Kaladp0011s0534, Kaladp0101s0044, Kaladp0101s0195, Kaladp0048s0960, Kaladp0100s0035, Kaladp0061s0037, Kaladp0039s0210, Kaladp0010s0019, Kaladp0096s0141, Kaladp0037s0344, Kaladp0032s0338, Kaladp0088s0094, Kaladp0079s0070, Kaladp0068s0233, Kaladp0016s0048, Kaladp0053s0615, Kaladp0053s0660, Kaladp0040s0474, Kaladp0008s0834, Kaladp0029s0023, Kaladp0011s0942, Kaladp0047s0101,
Kaladp0045s0402, Kaladp0050s0326, Kaladp0007s0036, Kaladp0071s0266, Kaladp0011s0981, Kaladp1207s0003, Kaladp0011s1109, Kaladp0034s0150, Kaladp0082s0062, Kaladp0095s0399, Kaladp0001s0185, Kaladp0062s0231, Kaladp0068s0288, Kaladp0061s0031, Kaladp0095s0567, Kaladp0424s0003, Kaladp0015s0193, Kaladp1109s0006, Kaladp0060s0026, Kaladp0037s0225, Kaladp0096s0108, Kaladp0045s0440, Kaladp0034s0149, Kaladp0048s0477, Kaladp0048s0803,
Kaladp0026s0015, Kaladp0046s0055, Kaladp0395s0012, Kaladp0045s0343, Kaladp0075s0010, Kaladp0044s0088, Kaladp0008s0060, Kaladp0103s0016, Kaladp0032s0077, Kaladp0006s0011, Kaladp0032s0133, Kaladp0031s0056, Kaladp0002s0105, Kaladp0024s0742, Kaladp0003s0143, Kaladp0011s0219, Kaladp0045s0065, Kaladp0093s0120, Kaladp0045s0311, Kaladp0070s0064, Kaladp0034s0220, Kaladp0057s0101, Kaladp1117s0002, Kaladp0008s0368, Kaladp0080s0034,
Kaladp0010s0226, Kaladp0053s0095, Kaladp0094s0044, Kaladp0055s0357, Kaladp0018s0212, Kaladp0071s0253, Kaladp0101s0038, Kaladp0037s0433, Kaladp0053s0326, Kaladp0006s0069, Kaladp0010s0009, Kaladp0067s0163, Kaladp0034s0114, Kaladp0496s0013, Kaladp0062s0135, Kaladp0071s0093, Kaladp0041s0057, Kaladp0008s0365, Kaladp0067s0223, Kaladp0095s0744, Kaladp0055s0091, Kaladp0060s0330, Kaladp0072s0089, Kaladp0011s1250, Kaladp0045s0005,
Kaladp1319s0042, Kaladp0031s0097, Kaladp0019s0148, Kaladp0008s0226, Kaladp0058s0476, Kaladp0018s0081, Kaladp0059s0168, Kaladp0045s0270, Kaladp0058s0241, Kaladp0084s0087, Kaladp0574s0004, Kaladp0083s0070, Kaladp0039s0341, Kaladp0039s0364, Kaladp0011s0406, Kaladp0067s0300, Kaladp0072s0083, Kaladp0054s0037, Kaladp0024s0586, Kaladp0099s0130, Kaladp0067s0150, Kaladp0001s0023, Kaladp0608s0001, Kaladp0098s0204, Kaladp0059s0239,
Kaladp0100s0101, Kaladp0674s0194, Kaladp0095s0827, Kaladp0809s0061, Kaladp0095s0441, Kaladp1055s0002, Kaladp0009s0058, Kaladp1006s0023, Kaladp0008s0757, Kaladp0065s0003, Kaladp1183s0001, Kaladp0040s0384, Kaladp0024s0125, Kaladp0008s0325, Kaladp0079s0026, Kaladp0081s0401, Kaladp0008s0286, Kaladp0089s0117, Kaladp0024s0681, Kaladp0045s0070, Kaladp0079s0024, Kaladp0066s0108, Kaladp0019s0047, Kaladp0068s0316, Kaladp1142s0003,
Kaladp0068s0001, Kaladp0058s0140, Kaladp0076s0098, Kaladp0024s0955, Kaladp0036s0126, Kaladp0022s0018, Kaladp0046s0183, Kaladp0082s0147, Kaladp1324s0019, Kaladp0042s0148, Kaladp0048s0617, Kaladp0045s0494, Kaladp0101s0310, Kaladp0045s0148, Kaladp0040s0383, Kaladp0026s0116, Kaladp0008s0410, Kaladp0050s0147, Kaladp0061s0023, Kaladp0037s0155, Kaladp0050s0245, Kaladp0028s0066, Kaladp0093s0131, Kaladp0048s0316, Kaladp1314s0002,
Kaladp0085s0117, Kaladp0063s0060, Kaladp0011s0115, Kaladp0055s0153, Kaladp0383s0002, Kaladp0061s0056, Kaladp0045s0428, Kaladp0016s0371, Kaladp0550s0069, Kaladp0024s0307, Kaladp0070s0067, Kaladp0032s0098, Kaladp0550s0037, Kaladp0863s0030, Kaladp0004s0007, Kaladp0099s0142, Kaladp0058s0623, Kaladp0081s0168, Kaladp0024s0055, Kaladp0060s0468, Kaladp0015s0112, Kaladp0039s0647, Kaladp1222s0031, Kaladp0026s0097, Kaladp0011s0882,
Kaladp0002s0069, Kaladp0033s0266, Kaladp0022s0209, Kaladp0773s0010, Kaladp0045s0122, Kaladp0037s0142, Kaladp1071s0013, Kaladp0065s0042, Kaladp0084s0029, Kaladp0630s0007, Kaladp0058s0062, Kaladp0015s0070, Kaladp0034s0089, Kaladp0032s0080, Kaladp0039s0336, Kaladp0008s0488, Kaladp0068s0055, Kaladp0089s0074, Kaladp0192s0001, Kaladp0809s0070, Kaladp0085s0090, Kaladp0476s0018, Kaladp0036s0151, Kaladp0095s0529, Kaladp0005s0062,
Kaladp0060s0068, Kaladp0081s0328, Kaladp0077s0003, Kaladp0046s0258, Kaladp0084s0086, Kaladp0034s0073, Kaladp0058s0336, Kaladp0074s0045, Kaladp0039s0476, Kaladp0090s0001, Kaladp0087s0013, Kaladp0093s0117, Kaladp0058s0335, Kaladp0750s0001, Kaladp0010s0076, Kaladp0051s0087, Kaladp0493s0001, Kaladp0099s0123, Kaladp0046s0076, Kaladp0114s0012, Kaladp0024s0295, Kaladp0055s0403, Kaladp0011s0457, Kaladp0062s0037, Kaladp0008s0072,
Kaladp0096s0105, Kaladp0011s1215, Kaladp0011s1047, Kaladp0098s0126, Kaladp0383s0005, Kaladp0048s0779, Kaladp0073s0028, Kaladp1116s0005, Kaladp1183s0003, Kaladp0092s0160, Kaladp0607s0057, Kaladp0045s0135, Kaladp0053s0655, Kaladp0011s0402, Kaladp0055s0355, Kaladp0048s0238, Kaladp0081s0077, Kaladp0068s0086, Kaladp0086s0018, Kaladp0878s0012, Kaladp0011s0762, Kaladp0011s0932, Kaladp1153s0001, Kaladp1324s0018, Kaladp0048s0711,
Kaladp0060s0259, Kaladp0094s0077, Kaladp0015s0176, Kaladp0053s0280, Kaladp0012s0078, Kaladp0492s0001, Kaladp0809s0039, Kaladp0630s0006, Kaladp0059s0016, Kaladp1318s0002, Kaladp0057s0139, Kaladp0060s0241, Kaladp0114s0014, Kaladp0018s0020, Kaladp0424s0004, Kaladp0071s0175, Kaladp0027s0043, Kaladp0024s0965, Kaladp0058s0101, Kaladp0024s0298, Kaladp0028s0028, Kaladp0846s0001, Kaladp0022s0019, Kaladp0024s0407, Kaladp0255s0005,
Kaladp0050s0337, Kaladp0067s0024, Kaladp0008s0123, Kaladp0040s0752, Kaladp0095s0492, Kaladp0008s0162, Kaladp0060s0003, Kaladp0047s0048, Kaladp0033s0275, Kaladp0048s0610, Kaladp0262s0007, Kaladp0863s0005, Kaladp0067s0206, Kaladp0057s0041, Kaladp0095s0501, Kaladp0076s0004, Kaladp0103s0006, Kaladp0074s0062, Kaladp0016s0287, Kaladp0279s0002, Kaladp0076s0426, Kaladp0024s0790, Kaladp0091s0045, Kaladp0024s0662, Kaladp0016s0148,
Kaladp0011s0226, Kaladp0042s0111, Kaladp0058s0184, Kaladp1117s0006, Kaladp0055s0306, Kaladp0094s0002, Kaladp0057s0074, Kaladp0911s0016, Kaladp0088s0078, Kaladp0001s0073, Kaladp0058s0078, Kaladp0039s0433, Kaladp0067s0092, Kaladp0012s0041, Kaladp0047s0086, Kaladp0840s0021, Kaladp0068s0352, Kaladp0048s0074, Kaladp0008s0208, Kaladp0091s0107, Kaladp0045s0134, Kaladp0055s0398, Kaladp0048s0034, Kaladp0515s0063, Kaladp0024s0525,
Kaladp0045s0429, Kaladp0023s0064, Kaladp0048s0414, Kaladp0024s0037, Kaladp0068s0076, Kaladp0040s0583, Kaladp0038s0146, Kaladp0064s0074, Kaladp0593s0001, Kaladp0098s0177, Kaladp0028s0101, Kaladp0047s0113, Kaladp0081s0262, Kaladp0081s0333, Kaladp0515s0222, Kaladp0078s0028, Kaladp0016s0072, Kaladp0476s0009, Kaladp0030s0098, Kaladp0048s0389, Kaladp0809s0019, Kaladp0040s0579, Kaladp1250s0002, Kaladp0088s0081, Kaladp0040s0511,
Kaladp0040s0453, Kaladp0076s0248, Kaladp0081s0200, Kaladp0865s0007, Kaladp0964s0014, Kaladp0009s0047, Kaladp0093s0096, Kaladp0007s0009, Kaladp0007s0094, Kaladp0872s0030, Kaladp0044s0042, Kaladp0068s0174, Kaladp0045s0127, Kaladp0060s0331, Kaladp0048s0270, Kaladp0008s0341, Kaladp0071s0388, Kaladp0095s0263, Kaladp0080s0122, Kaladp0076s0407, Kaladp0747s0014, Kaladp0024s0536, Kaladp0039s0366, Kaladp0011s0931, Kaladp0889s0001,
Kaladp0040s0046, Kaladp0046s0207, Kaladp0075s0062, Kaladp0024s0398, Kaladp0046s0292, Kaladp0039s0557, Kaladp0092s0133, Kaladp0039s0649, Kaladp0102s0117, Kaladp0024s0353, Kaladp0032s0143, Kaladp0008s0701, Kaladp0045s0198, Kaladp0034s0228, Kaladp0018s0067, Kaladp0024s0789, Kaladp0002s0125, Kaladp0457s0012, Kaladp0008s0758, Kaladp0055s0347, Kaladp0032s0449, Kaladp0011s0484, Kaladp0045s0082, Kaladp0008s0723, Kaladp0039s0418,
Kaladp0096s0151, Kaladp0060s0416, Kaladp0039s0599, Kaladp1006s0033, Kaladp0024s0306, Kaladp0039s0278, Kaladp0015s0090, Kaladp0011s0565, Kaladp0101s0055, Kaladp0092s0230, Kaladp0055s0450, Kaladp1222s0002, Kaladp0032s0111, Kaladp0756s0005, Kaladp0515s0204, Kaladp0607s0006, Kaladp0048s0857, Kaladp0056s0153, Kaladp0476s0007, Kaladp0095s0187, Kaladp0047s0211, Kaladp0032s0167, Kaladp0096s0143, Kaladp1071s0007, Kaladp0007s0037,
Kaladp0058s0362, Kaladp0055s0303, Kaladp0844s0025, Kaladp0048s0373, Kaladp0042s0220, Kaladp0011s0895, Kaladp0095s0240, Kaladp0027s0089, Kaladp0072s0090, Kaladp0008s0703, Kaladp0515s0150, Kaladp0045s0224, Kaladp0085s0151, Kaladp0026s0076, Kaladp0082s0009, Kaladp0020s0001, Kaladp0213s0002, Kaladp0071s0282, Kaladp0058s0050, Kaladp0020s0176, Kaladp0094s0049, Kaladp0047s0100, Kaladp0292s0012, Kaladp0351s0025, Kaladp0048s0914,
Kaladp0042s0317, Kaladp0046s0172, Kaladp0041s0025, Kaladp0027s0027, Kaladp0045s0152, Kaladp0026s0045, Kaladp0076s0081, Kaladp0048s0613, Kaladp0005s0040, Kaladp0026s0121, Kaladp0714s0001, Kaladp0040s0656, Kaladp0053s0030, Kaladp0001s0123, Kaladp0024s0616, Kaladp0011s0637, Kaladp0048s0879, Kaladp0278s0019, Kaladp0101s0216, Kaladp0040s0738, Kaladp0075s0009, Kaladp0070s0035, Kaladp0008s0157, Kaladp0076s0172, Kaladp0069s0060,
Kaladp0048s0452, Kaladp0037s0406, Kaladp0043s0042, Kaladp0024s0720, Kaladp0515s0207, Kaladp0383s0009, Kaladp0055s0346, Kaladp0023s0089, Kaladp0008s0507, Kaladp0094s0082, Kaladp0083s0010, Kaladp0040s0253, Kaladp0048s0536, Kaladp0062s0091
